Organism: Pyrococcus yayanosii CH1. Proteins placed by automatic annotation (unreviewed entries).

Member: purine-nucleoside phosphorylase (EC 2.4.2.1). Genes: PYCH_04740 (F8AHG6)
  a purine D-ribonucleoside + phosphate = a purine nucleobase + alpha-D-ribose 1-phosphate [RHEA:19805]

Pathway: purine nucleoside salvage (purine metabolism) in Pyrococcus yayanosii CH1.
